A KEGG organism pathway
Organism: Chryseobacterium glaciei (Prokaryotes > Bacteria > Bacteroidota > Chryseobacterium)
Derived from the reference map by orthology, which does not show that the pathway is active here.

[Reaction sequence 1 (genes listed for only part of it)]
1. GTP => 2,5-Diamino-6-(5-phospho-D-ribosylamino)pyrimidin-4(3H)-one. GTP + 4 H2O <=> Formate + 2,5-Diamino-6-(5-phospho-D-ribosylamino)pyrimidin-4(3H)-one + 2 Orthophosphate (R00425, EC 3.5.4.25). Catalysed by GTP cyclohydrolase II: A0O34_06330; 3,4-dihydroxy 2-butanone 4-phosphate synthase / GTP cyclohydrolase II: A0O34_13055.
2. 2,5-Diamino-6-(5-phospho-D-ribosylamino)pyrimidin-4(3H)-one => 5-Amino-6-(5'-phosphoribosylamino)uracil. 2,5-Diamino-6-(5-phospho-D-ribosylamino)pyrimidin-4(3H)-one + H2O <=> 5-Amino-6-(5'-phosphoribosylamino)uracil + Ammonia (R03459, EC 3.5.4.26). Catalysed by diaminohydroxyphosphoribosylaminopyrimidine deaminase / 5-amino-6-(5-phosphoribosylamino)uracil reductase: A0O34_05300.
3. 5-Amino-6-(5'-phosphoribosylamino)uracil => 5-Amino-6-(5'-phospho-D-ribitylamino)uracil. 5-Amino-6-(5'-phospho-D-ribitylamino)uracil + NADP+ <=> 5-Amino-6-(5'-phosphoribosylamino)uracil + NADPH + H+ (R03458, EC 1.1.1.193). Catalysed by diaminohydroxyphosphoribosylaminopyrimidine deaminase / 5-amino-6-(5-phosphoribosylamino)uracil reductase: A0O34_05300.
4. 5-Amino-6-(5'-phospho-D-ribitylamino)uracil => 5-Amino-6-(1-D-ribitylamino)uracil. Reaction R07280. No gene is listed for this step.
5. New starting compound: D-Ribulose 5-phosphate => L-3,4-Dihydroxybutan-2-one 4-phosphate. D-Ribulose 5-phosphate <=> L-3,4-Dihydroxybutan-2-one 4-phosphate + Formate (R07281, EC 4.1.99.12). Catalysed by 3,4-dihydroxy 2-butanone 4-phosphate synthase: A0O34_12340; 3,4-dihydroxy 2-butanone 4-phosphate synthase / GTP cyclohydrolase II: A0O34_13055.
6. 5-Amino-6-(1-D-ribitylamino)uracil + L-3,4-Dihydroxybutan-2-one 4-phosphate => 6,7-Dimethyl-8-(D-ribityl)lumazine. 5-Amino-6-(1-D-ribitylamino)uracil + L-3,4-Dihydroxybutan-2-one 4-phosphate <=> 6,7-Dimethyl-8-(D-ribityl)lumazine + 2 H2O + Orthophosphate (R04457, EC 2.5.1.78). Catalysed by 6,7-dimethyl-8-ribityllumazine synthase: A0O34_08585.
7. 6,7-Dimethyl-8-(D-ribityl)lumazine => Riboflavin. 2 6,7-Dimethyl-8-(D-ribityl)lumazine <=> Riboflavin + 5-Amino-6-(1-D-ribitylamino)uracil (R00066, EC 2.5.1.9). Catalysed by riboflavin synthase: A0O34_11500.
8. Riboflavin => FMN. ATP + Riboflavin <=> ADP + FMN (R00549, EC 2.7.1.26). Catalysed by riboflavin kinase / FMN adenylyltransferase: A0O34_18940.
9. FMN => FAD. ATP + FMN <=> Diphosphate + FAD (R00161, EC 2.7.7.2). Catalysed by riboflavin kinase / FMN adenylyltransferase: A0O34_18940.

This pathway is Riboflavin metabolism - Chryseobacterium glaciei.
KEGG pathway chh00740
Class: Metabolism > Metabolism of cofactors and vitamins
